MapMan bin: Protein homeostasis > ubiquitin-proteasome system > ubiquitin-fold protein conjugation > SUMO conjugation (sumoylation) > SUMO E3 ligase activities > E3 ligase (HPY2/NSE2)
Species: Secale cereale
Database: MapMan bin assignment (PLAZA 5.0)
Identifier: 19.2.2.2.4.2
Parent bin: Protein homeostasis > ubiquitin-proteasome system > ubiquitin-fold protein conjugation > SUMO conjugation (sumoylation) > SUMO E3 ligase activities

Genes assigned to this bin (3):
- GWHGASIY005679
- GWHGASIY004932
- GWHGASIY005064
